Tetrahydrofolate interconversion in Methylomonas koyamae

Class: One-carbon metabolism. Proteins placed by automatic annotation (unreviewed entries).

Member: glycine hydroxymethyltransferase (EC 2.1.2.1). Genes: glyA (A1355_21050, A0A177P1C9)
  (6R)-5,10-methylene-5,6,7,8-tetrahydrofolate + glycine + H2O = (6S)-5,6,7,8-tetrahydrofolate + L-serine [RHEA:15481]
Member: formate--tetrahydrofolate ligase (EC 6.3.4.3). Genes: fhs (A1355_21145, A0A177P195)
  (6S)-5,6,7,8-tetrahydrofolate + formate + ATP = (6R)-10-formyltetrahydrofolate + ADP + phosphate [RHEA:20221]
Other members. Genes: A1355_02735 (A0A177NWF3)
